4-aminobutanoate degradation in Urocolius indicus

Class: Amino-acid degradation. Proteins placed by automatic annotation (unreviewed entries).

Member: succinate-semialdehyde dehydrogenase (NAD(+)) (EC 1.2.1.24); succinate-semialdehyde dehydrogenase [NAD(P)(+)] (EC 1.2.1.16). Genes: Aldh5a1 (UROIND_R07042, A0A852KG35)
  succinate semialdehyde + NAD(+) + H2O = succinate + NADH + 2 H(+) [RHEA:13217]
